A KEGG organism pathway
Organism: Terrisporobacter hibernicus (Prokaryotes > Bacteria > Clostridia > Terrisporobacter)
The steps and any description are KEGG's general ones. This genome's genes are matched to them by orthology.
Only part of this genome's gene assignments is listed here.

## Reaction sequence 1
1) L-Serine => O-Acetyl-L-serine. L-Serine + Acetyl-CoA <=> O-Acetyl-L-serine + CoA (R00586, EC 2.3.1.30). Catalysed by serine O-acetyltransferase: cysE (JW646_00525).
2) O-Acetyl-L-serine + Hydrogen sulfide => L-Cysteine. O-Acetyl-L-serine + Hydrogen sulfide <=> L-Cysteine + Acetate (R00897, EC 2.5.1.47). Catalysed by cysteine synthase: cysK (JW646_00530).

## Further reactions
- 3'-Phosphoadenylyl sulfate => Sulfite. Thioredoxin + 3'-Phosphoadenylyl sulfate <=> Thioredoxin disulfide + Sulfite + Adenosine 3',5'-bisphosphate (R02021, EC 1.8.4.8). Catalysed by phosphoadenosine phosphosulfate reductase: JW646_12320.
- Sulfite <=> Hydrogen sulfide. Hydrogen sulfide + 3 NADP+ + 3 H2O <=> Sulfite + 3 NADPH + 3 H+ (R00858, EC 1.8.1.2). Catalysed by anaerobic sulfite reductase subunit C: asrC (JW646_00315); anaerobic sulfite reductase subunit A: asrA (JW646_00325); anaerobic sulfite reductase subunit B: asrB (JW646_00320).
- 3'-Phosphoadenylyl sulfate => Adenylyl sulfate. 3'-Phosphoadenylyl sulfate + H2O <=> Adenylyl sulfate + Orthophosphate (R00508, EC 3.1.3.7). Catalysed by bifunctional oligoribonuclease and PAP phosphatase NrnA: JW646_15165.
- Sulfite <=> Hydrogen sulfide. Sulfite + 3 NADH + 3 H+ <=> Hydrogen sulfide + 3 NAD+ + 3 H2O (R10146). Catalysed by anaerobic sulfite reductase subunit C: asrC; anaerobic sulfite reductase subunit A: asrA; anaerobic sulfite reductase subunit B: asrB.
- Thiosulfate => Sulfite. Thiosulfate + Cyanide ion <=> Sulfite + Thiocyanate (R01931, EC 2.8.1.1). Catalysed by thiosulfate/3-mercaptopyruvate sulfurtransferase: JW646_18920.
- L-Homoserine => O-Succinyl-L-homoserine. Succinyl-CoA + L-Homoserine <=> CoA + O-Succinyl-L-homoserine (R01777, EC 2.3.1.46). Catalysed by homoserine O-succinyltransferase/O-acetyltransferase: metA (JW646_13970).

The pathway described above: Sulfur metabolism - Terrisporobacter hibernicus
KEGG pathway tem00920
Class: Metabolism > Energy metabolism

Sulfur is an essential element for life and the metabolism of organic sulfur compounds plays an important role in the global sulfur cycle. Sulfur occurs in various oxidation states ranging from +6 in sulfate to -2 in sulfide (H2S). Sulfate reduction can occur in both an energy consuming assimilatory pathway and an energy producing dissimilatory pathway. The assimilatory pathway, which is found in a wide range of organisms, produces reduced sulfur compounds for the biosynthesis of S-containing amino acids and does not lead to direct excretion of sulfide. In the dissimilatory pathway, which is restricted to obligatory anaerobic bacterial and archaeal lineages, sulfate (or sulfur) is the terminal electron acceptor of the respiratory chain producing large quantities of inorganic sulfide. Both pathways start from the activation of sulfate by reaction with ATP to form adenylyl sulfate (APS). In the assimilatory pathway APS is converted to 3'-phosphoadenylyl sulfate (PAPS) and then reduced to sulfite, and sulfite is further reduced to sulfide by the assimilatory sulfite reductase. In the dissimilatory pathway APS is directly reduced to sulfite, and sulfite is further reduced to sulfide by the dissimilatory sulfite reductase. The capacity for oxidation of sulfur is quite widespread among bacteria and archaea, comprising phototrophs and chemolithoautotrophs. The SOX (sulfur-oxidation) system is a well-known sulfur oxidation pathway and is found in both photosynthetic and non-photosynthetic sulfur-oxidizing bacteria. Green sulfur bacteria and purple sulfur bacteria carry out anoxygenic photosynthesis with reduced sulfur compounds such as sulfide and elemental sulfur, as well as thiosulfate (in some species with the SOX system), as the electron donor for photoautotrophic growth. In some chemolithoautotrophic sulfur oxidizers (such as Thiobacillus denitrificans), it has been suggested that dissimilatory sulfur reduction enzymes operate in the reverse direction, forming a sulfur oxidation pathway from sulfite to APS and then to sulfate.

## Modules complete in this genome
- Cysteine biosynthesis, serine => cysteine (M00021)
